Insyn2b
Organism: Mus musculus (translated from human by orthology)
Evidence: text mining, prediction, high-throughput screens or automatic expansion of pathway diagrams; not curated as such by hand
Identifier: Q6GQV1
Protein name: INSYN2B protein

Text-mined or predicted regulation:
Transcription factors without a cited paper, each regulates transcription of Insyn2b: Ctcf, Fos, Rad21 [ENCODE-proximal]; Esr1, Foxa1, Stat1, Tp53 [PAZAR, DoRothEA confidence D]; Gata2 [ENCODE-proximal, PAZAR, DoRothEA confidence D]